EMBL GEMs Desulfovirgula thermocuniculi DSM 16036: Alanine and Aspartate Metabolism
Organism: Desulfovirgula thermocuniculi DSM 16036
7 reactions and 10 genes.
The model file names no subsystems; reactions are grouped by the subsystem or pathway that their identifiers have in BiGG, VMH, KEGG or MetaCyc, so a group may be only a fragment of its pathway.

1. Alanine racemase (ALAR), EC 5.1.1.1
   L-Alanine ⇌ D-Alanine  (cytosol)
   Genes: WP_027717068.1

2. L-alanine transaminase (ALATA_L), EC 2.6.1.2
   2-Oxoglutarate + L-Alanine ⇌ L-Glutamate + Pyruvate  (cytosol)
   Genes: WP_027717530.1 or WP_027717973.1

3. Aspartate transaminase (ASPTA), EC 2.6.1.1
   2-Oxoglutarate + L-Aspartate ⇌ L-Glutamate + Oxaloacetate  (cytosol)
   Genes: WP_027717214.1 or WP_027717215.1 or WP_027718137.1

4. E L-alanine-alpha-keto acid aminotransferase (ASPTA6), EC 2.6.1.12
   L-Alanine + Oxaloacetate ⇌ L-Aspartate + Pyruvate  (cytosol)
   Genes: WP_027718874.1

5. Asparagine synthase (glutamine-hydrolysing) (ASNS1), EC 6.3.5.4
   L-Aspartate + ATP + L-Glutamine + H2O → AMP + L-Asparagine + L-Glutamate + H+ + Diphosphate  (cytosol)
   Genes: WP_027718864.1

6. L-aspartate oxidase (ASPO1), EC 1.4.3.2
   L-Aspartate + H2O + O2 → Hydrogen peroxide + Ammonium + Oxaloacetate  (cytosol)
   Genes: WP_027718671.1

7. L-aspartase (ASPT), EC 4.3.1.1
   L-Aspartate → Fumarate + Ammonium  (cytosol)
   Genes: WP_027717497.1

Genes: WP_027717068.1, WP_027717530.1, WP_027717973.1, WP_027718864.1, WP_027718671.1, WP_027717497.1, WP_027717214.1, WP_027717215.1, WP_027718137.1, WP_027718874.1